Organism: Stutzerimonas stutzeri A1501. Proteins placed by automatic annotation (unreviewed entries).

Sub-pathway: acetyl-CoA from acetate
Step 1 of 2: acetate kinase (EC 2.7.2.1). Genes: tdcD (PST_0689, A4VHE4)
  acetate + ATP = acetyl phosphate + ADP [RHEA:11352]
Step 2 of 2: phosphate acetyltransferase (EC 2.3.1.8). Genes: pta (PST_1126, A4VIM0)
  acetyl-CoA + phosphate = acetyl phosphate + CoA [RHEA:19521]

Pathway: acetyl-CoA biosynthesis (metabolic intermediate biosynthesis) in Stutzerimonas stutzeri A1501.
